Organism: Shinella granuli. Proteins placed by automatic annotation (unreviewed entries).

Sub-pathway: alpha-ribazole from 5,6-dimethylbenzimidazole
Step 1 of 2: nicotinate-nucleotide--dimethylbenzimidazole phosphoribosyltransferase (EC 2.4.2.21). Genes: cobT (EV665_11232, A0A4R2CMB1)
  5,6-dimethylbenzimidazole + nicotinate beta-D-ribonucleotide = alpha-ribazole 5'-phosphate + nicotinate + H(+) [RHEA:11196]

Pathway: alpha-ribazole biosynthesis (nucleoside biosynthesis) in Shinella granuli.
